A KEGG organism pathway
Organism: Corynebacterium suedekumii (Prokaryotes > Bacteria > Actinomycetota > Corynebacterium)
Projected from a reference pathway through KEGG orthologs, so not all of it need apply to this organism.
Only part of this genome's gene assignments is listed here.

Reaction sequence 1
1. L-Serine <=> O-Acetyl-L-serine. L-Serine + Acetyl-CoA <=> O-Acetyl-L-serine + CoA (R00586, EC 2.3.1.30). Catalysed by serine O-acetyltransferase: cysE (QP029_01310).
2. O-Acetyl-L-serine + Hydrogen sulfide => L-Cysteine. O-Acetyl-L-serine + Hydrogen sulfide <=> L-Cysteine + Acetate (R00897, EC 2.5.1.47). Catalysed by cysteine synthase: cysK (QP029_01305).

Further reactions
L-Methionine => S-Adenosyl-L-methionine. Orthophosphate + Diphosphate + S-Adenosyl-L-methionine <=> ATP + L-Methionine + H2O (R00177, EC 2.5.1.6). Catalysed by S-adenosylmethionine synthetase: metK (QP029_11435).
5'-Methylthioadenosine => 5-Methylthio-D-ribose. 5'-Methylthioadenosine + H2O <=> Adenine + 5-Methylthio-D-ribose (R01401, EC 3.2.2.9). Catalysed by adenosylhomocysteine nucleosidase: QP029_02835.
5'-Methylthioadenosine => S-Methyl-5-thio-D-ribose 1-phosphate. 5'-Methylthioadenosine + Orthophosphate <=> Adenine + S-Methyl-5-thio-D-ribose 1-phosphate (R01402, EC 2.4.2.28). Catalysed by purine-nucleoside/S-methyl-5'-thioadenosine phosphorylase / adenosine deaminase: pgeF (QP029_13060).
2,3-Diketo-5-methylthiopentyl-1-phosphate => 1,2-Dihydroxy-5-(methylthio)pent-1-en-3-one. 2,3-Diketo-5-methylthiopentyl-1-phosphate + H2O <=> 1,2-Dihydroxy-5-(methylthio)pent-1-en-3-one + Orthophosphate (R07395, EC 3.1.3.77). Catalysed by enolase-phosphatase E1: mtnC (QP029_11625).
L-Homoserine <=> O-Succinyl-L-homoserine. Succinyl-CoA + L-Homoserine <=> CoA + O-Succinyl-L-homoserine (R01777, EC 2.3.1.46). Catalysed by homoserine O-acetyltransferase/O-succinyltransferase: QP029_13510.
L-Homoserine => O-Phospho-L-homoserine. ATP + L-Homoserine <=> ADP + O-Phospho-L-homoserine (R01771, EC 2.7.1.39). Catalysed by homoserine kinase: thrB (QP029_09600).
L-Cystathionine => L-Homocysteine. L-Cystathionine + H2O <=> L-Homocysteine + Ammonia + Pyruvate (R01286, EC 4.4.1.13). Catalysed by cysteine-S-conjugate beta-lyase: QP029_14050.
S-Adenosyl-L-homocysteine => S-Ribosyl-L-homocysteine. S-Adenosyl-L-homocysteine + H2O <=> S-Ribosyl-L-homocysteine + Adenine (R00194, EC 3.2.2.9). Catalysed by adenosylhomocysteine nucleosidase: QP029_02835.
L-Homoserine => O-Acetyl-L-homoserine. Acetyl-CoA + L-Homoserine <=> CoA + O-Acetyl-L-homoserine (R01776, EC 2.3.1.31). Catalysed by homoserine O-acetyltransferase/O-succinyltransferase: QP029_13510.
L-Cysteine <=> Pyruvate. L-Cysteine + H2O <=> Hydrogen sulfide + Pyruvate + Ammonia (R00782, EC 4.4.1.13). Catalysed by cysteine-S-conjugate beta-lyase: QP029_14050.
L-Cystine => Thiocysteine. L-Cystine + H2O <=> Pyruvate + Ammonia + Thiocysteine (R02408, EC 4.4.1.13). Catalysed by cysteine-S-conjugate beta-lyase: QP029_14050.
O-Phospho-L-serine <=> 3-Phosphonooxypyruvate. O-Phospho-L-serine + 2-Oxoglutarate <=> 3-Phosphonooxypyruvate + L-Glutamate (R04173, EC 2.6.1.52). Catalysed by phosphoserine aminotransferase: serC (QP029_07530).
3-Phosphonooxypyruvate <=> 3-Phospho-D-glycerate. 3-Phospho-D-glycerate + NAD+ <=> 3-Phosphonooxypyruvate + NADH + H+ (R01513, EC 1.1.1.95). Catalysed by D-3-phosphoglycerate dehydrogenase / 2-oxoglutarate reductase: serA (QP029_10100).
O-Phospho-L-serine => L-Cysteine. O-Phospho-L-serine + Hydrogen sulfide <=> L-Cysteine + Orthophosphate (R07274, EC 2.5.1.47). Catalysed by cysteine synthase: cysK.

This pathway is Cysteine and methionine metabolism - Corynebacterium suedekumii.
KEGG pathway csue00270
Class: Metabolism > Amino acid metabolism

Modules complete in this genome
Cysteine biosynthesis, serine => cysteine (M00021)
